# Arginine biosynthesis - Sporanaerobacter sp. UW_FK_SPOR1_1
KEGG pathway spok00220
Organism: Sporanaerobacter sp. UW_FK_SPOR1_1 (Prokaryotes > Bacteria > other Bacillota > Sporanaerobacter)
The steps and any description are KEGG's general ones. This genome's genes are matched to them by orthology.
Only part of this genome's gene assignments is listed here.
Class: Metabolism > Amino acid metabolism

Reactions
- Carbamoyl phosphate => L-Citrulline. Carbamoyl phosphate + L-Ornithine <=> Orthophosphate + L-Citrulline (R01398, EC 2.1.3.3). Catalysed by ornithine carbamoyltransferase: argF (ACFWUA_09170).
- L-Arginine <=> L-Citrulline. L-Arginine + H2O <=> L-Citrulline + Ammonia (R00552, EC 3.5.3.6). Catalysed by arginine deiminase: arcA (ACFWUA_09165).
